L-methionine biosynthesis via de novo pathway in Allotamlana fucoidanivorans

Class: Amino-acid biosynthesis. Proteins placed by automatic annotation (unreviewed entries).

Sub-pathway: L-homoserine from L-aspartate
Step 1 of 3: aspartate kinase (EC 2.7.2.4). Genes: FGF67_09030 (A0A5C4SK00), FGF67_08955 (A0A5C4SKL2)
  L-aspartate + ATP = 4-phospho-L-aspartate + ADP [RHEA:23776]
Step 1 of 3: aspartate kinase (EC 2.7.2.4); homoserine dehydrogenase (EC 1.1.1.3). Genes: thrA (FGF67_15540, A0A5C4SE76), thrA (FGF67_04230, A0A5C4SRP1)
  L-aspartate + ATP = 4-phospho-L-aspartate + ADP [RHEA:23776]
  L-homoserine + NAD(+) = L-aspartate 4-semialdehyde + NADH + H(+) [RHEA:15757]
  L-homoserine + NADP(+) = L-aspartate 4-semialdehyde + NADPH + H(+) [RHEA:15761]
Step 2 of 3: aspartate-semialdehyde dehydrogenase (EC 1.2.1.11). Genes: asd (FGF67_01080, A0A5C4SS98)
  L-aspartate 4-semialdehyde + phosphate + NADP(+) = 4-phospho-L-aspartate + NADPH + H(+) [RHEA:24284]

Sub-pathway: L-methionine from L-homocysteine (MetH route)
Step 1 of 1: methionine synthase (EC 2.1.1.13). Genes: metH (FGF67_04150, A0A5C4SPL0)
  (6S)-5-methyl-5,6,7,8-tetrahydrofolate + L-homocysteine = (6S)-5,6,7,8-tetrahydrofolate + L-methionine [RHEA:11172]
